Organism: Pelagovum pacificum. Proteins placed by automatic annotation (unreviewed entries).

Sub-pathway: N-formimidoyl-L-glutamate from L-histidine
Step 1 of 3: histidine ammonia-lyase (EC 4.3.1.3). Genes: hutH (FHY64_05070, A0A5C5GCX3)
  L-histidine = trans-urocanate + NH4(+) [RHEA:21232]
Step 2 of 3: urocanate hydratase (EC 4.2.1.49). Genes: hutU (FHY64_05080, A0A5C5GF18)
  4-imidazolone-5-propanoate = trans-urocanate + H2O [RHEA:13101]
Step 3 of 3: imidazolonepropionase (EC 3.5.2.7). Genes: hutI (FHY64_05065, A0A5C5GEM7)
  4-imidazolone-5-propanoate + H2O = N-formimidoyl-L-glutamate [RHEA:23660]

Pathway: L-histidine degradation into L-glutamate (amino-acid degradation) in Pelagovum pacificum.
